Gut microbiome atlas model msp_0445: Glutathione metabolism
Organism: unclassified Ruminococcus (metagenomic species pangenome msp_0445)
4 reactions.
The model file names no subsystems; reactions are grouped by the subsystem or pathway that their identifiers have in BiGG, VMH, KEGG or MetaCyc, so a group may be only a fragment of its pathway.

1. Isocitrate:NADP+ oxidoreductase (decarboxylating), EC 1.1.1.42
   NADP + Isocitrate → NADPH + CO2 + 2-Oxoglutarate  (cytosol)

2. glutathione hydralase (periplasmic), EC 2.3.2.2, 3.4.11.4
   H2O + GSH ⇌ L-Glutamate + Cys-Gly  (cytosol)

3. membrane alanyl aminopeptidase, EC 3.4.11.2, 3.4.11.1, 3.4.11.23, 3.4.13.3
   H2O + Cys-Gly ⇌ Glycine + L-Cysteine  (cytosol)

4. S-adenosylmethioninamine:cadaverine 3-aminopropyltransferase, EC 2.5.1.16
   S-Adenosylmethioninamine + Cadaverine → H+ + 5-Methylthioadenosine + Aminopropylcadaverine  (cytosol)